A KEGG organism pathway
Organism: Parvicella tangerina (Prokaryotes > Bacteria > Bacteroidota > Parvicella)
The steps and any description are KEGG's general ones. This genome's genes are matched to them by orthology.
Only part of this genome's gene assignments is listed here.

Reaction sequence 1
1. Tetrahydrofolate <=> 5,10-Methylenetetrahydrofolate. 5,10-Methylenetetrahydrofolate + Glycine + H2O <=> Tetrahydrofolate + L-Serine (R00945, EC 2.1.2.1). Catalysed by glycine hydroxymethyltransferase: glyA (CRYO30217_01013).
2. 5,10-Methylenetetrahydrofolate <=> 5,10-Methenyltetrahydrofolate. 5,10-Methylenetetrahydrofolate + NADP+ <=> 5,10-Methenyltetrahydrofolate + NADPH (R01220, EC 1.5.1.5). Catalysed by methylenetetrahydrofolate dehydrogenase (NADP+) / methenyltetrahydrofolate cyclohydrolase: folD (CRYO30217_02309).
3. 5,10-Methenyltetrahydrofolate <=> 10-Formyltetrahydrofolate. 5,10-Methenyltetrahydrofolate + H2O <=> 10-Formyltetrahydrofolate + H+ (R01655, EC 3.5.4.9). Catalysed by methylenetetrahydrofolate dehydrogenase (NADP+) / methenyltetrahydrofolate cyclohydrolase: folD.
4. 10-Formyltetrahydrofolate <=> Tetrahydrofolate. Tetrahydrofolate + Formate + ATP <=> ADP + Orthophosphate + 10-Formyltetrahydrofolate (R00943, EC 6.3.4.3). Catalysed by formate--tetrahydrofolate ligase: fhs (CRYO30217_01141).

Reaction sequence 2 (genes listed for only part of it)
1. L-Methionine => S-Adenosyl-L-methionine. Orthophosphate + Diphosphate + S-Adenosyl-L-methionine <=> ATP + L-Methionine + H2O (R00177, EC 2.5.1.6). Catalysed by S-adenosylmethionine synthetase: metK (CRYO30217_01403).
2. S-Adenosyl-L-methionine => S-Adenosyl-L-homocysteine. Reaction R04858.
3. S-Adenosyl-L-homocysteine => L-Homocysteine. S-Adenosyl-L-homocysteine + H2O <=> Adenosine + L-Homocysteine (R00192, EC 3.13.2.1). Catalysed by adenosylhomocysteinase: ahcY (CRYO30217_00812).
4. L-Serine + L-Homocysteine => L-Cystathionine. L-Serine + L-Homocysteine <=> L-Cystathionine + H2O (R01290, EC 4.2.1.22). Catalysed by cystathionine beta-synthase: cbs (CRYO30217_01736).

Further reactions
5-Methyltetrahydrofolate <=> Tetrahydrofolate. 5-Methyltetrahydrofolate + L-Homocysteine <=> Tetrahydrofolate + L-Methionine (R00946, EC 2.1.1.13). Catalysed by 5-methyltetrahydrofolate--homocysteine methyltransferase: metH_2 (CRYO30217_00358).
Tetrahydrofolate <=> 5,10-Methylenetetrahydrofolate. [Protein]-S8-aminomethyldihydrolipoyllysine + Tetrahydrofolate <=> Dihydrolipoylprotein + 5,10-Methylenetetrahydrofolate + Ammonia (R04125, EC 2.1.2.10). Catalysed by glycine cleavage system T protein (aminomethyltransferase): gcvT (CRYO30217_01686).
5,10-Methylenetetrahydrofolate <=> Dihydrofolate. dUMP + 5,10-Methylenetetrahydrofolate <=> Dihydrofolate + dTMP (R02101, EC 2.1.1.45). Catalysed by thymidylate synthase: thyA2 (CRYO30217_03514).
Dihydrofolate <=> Tetrahydrofolate. Tetrahydrofolate + NAD+ <=> Dihydrofolate + NADH + H+ (R00936, EC 1.5.1.3). Catalysed by dihydrofolate reductase: dfrA (CRYO30217_03512).
Dihydrofolate <=> Tetrahydrofolate. Tetrahydrofolate + NADP+ <=> Dihydrofolate + NADPH + H+ (R00939, EC 1.5.1.3). Catalysed by dihydrofolate reductase: dfrA.
5,10-Methylenetetrahydrofolate => 5-Methyltetrahydrofolate. 5-Methyltetrahydrofolate + NAD+ <=> 5,10-Methylenetetrahydrofolate + NADH + H+ (R07168, EC 1.5.1.54). Catalysed by methylenetetrahydrofolate reductase (NADH): metF (CRYO30217_00880).
5,10-Methenyltetrahydrofolate => Folinic acid. Folinic acid <=> 5,10-Methenyltetrahydrofolate + H2O (R02300, EC 2.1.2.10). Catalysed by glycine cleavage system T protein (aminomethyltransferase): gcvT.
5,10-Methenyltetrahydrofolate => Tetrahydrofolate. 5'-Phosphoribosylglycinamide + 5,10-Methenyltetrahydrofolate + H2O <=> 5'-Phosphoribosyl-N-formylglycinamide + Tetrahydrofolate (R04326, EC 2.1.2.2). Catalysed by phosphoribosylglycinamide formyltransferase 1: purN (CRYO30217_00448).
10-Formyltetrahydrofolate <=> Tetrahydrofolate. 10-Formyltetrahydrofolate + 5'-Phosphoribosylglycinamide <=> Tetrahydrofolate + 5'-Phosphoribosyl-N-formylglycinamide (R04325, EC 2.1.2.2). Catalysed by phosphoribosylglycinamide formyltransferase 1: purN.
10-Formyltetrahydrofolate <=> Tetrahydrofolate. 10-Formyltetrahydrofolate + 1-(5'-Phosphoribosyl)-5-amino-4-imidazolecarboxamide <=> Tetrahydrofolate + 1-(5'-Phosphoribosyl)-5-formamido-4-imidazolecarboxamide (R04560, EC 2.1.2.3). Catalysed by phosphoribosylaminoimidazolecarboxamide formyltransferase / IMP cyclohydrolase: purH (CRYO30217_02417).
Folate => Tetrahydrofolate. Tetrahydrofolate + 2 NAD+ <=> Folate + 2 NADH + 2 H+ (R00937, EC 1.5.1.3). Catalysed by dihydrofolate reductase: dfrA.
Folate => Tetrahydrofolate. Tetrahydrofolate + 2 NADP+ <=> Folate + 2 NADPH + 2 H+ (R00940, EC 1.5.1.3). Catalysed by dihydrofolate reductase: dfrA.
Folate <=> Dihydrofolate. Dihydrofolate + NAD+ <=> Folate + NADH + H+ (R02235, EC 1.5.1.3). Catalysed by dihydrofolate reductase: dfrA.
Folate <=> Dihydrofolate. Dihydrofolate + NADP+ <=> Folate + NADPH + H+ (R02236, EC 1.5.1.3). Catalysed by dihydrofolate reductase: dfrA.

Other genes on the map
gcvP (CRYO30217_02380): Glycine dehydrogenase (decarboxylating) [K00281; EC 1.4.4.2]
lpd_1 (CRYO30217_02253): Dihydrolipoyl dehydrogenase [K00382; EC 1.8.1.4]
lpd_2 (CRYO30217_03013): Dihydrolipoyl dehydrogenase [K00382; EC 1.8.1.4]
gcvH (CRYO30217_03043): glycine cleavage system H protein [K02437]

Name of this pathway: One carbon pool by folate - Parvicella tangerina
KEGG pathway ptan00670
Class: Metabolism > Metabolism of cofactors and vitamins

Modules complete in this genome
C1-unit interconversion, prokaryotes (M00140)
Glycine cleavage system (M00621)
